# Cell cycle organisation > mitosis and meiosis > metaphase to anaphase transition > Anaphase-Promoting Complex/Cyclosome (APC/C)-dependent ubiquitination > APC/C E3 ubiquitin protein ligase complex > arc lamp subcomplex

Organism: Saccharum spontaneum
Source: MapMan bin assignment (PLAZA 5.0)

Cell cycle organisation > mitosis and meiosis > metaphase to anaphase transition > Anaphase-Promoting Complex/Cyclosome (APC/C)-dependent ubiquitination > APC/C E3 ubiquitin protein ligase complex > arc lamp subcomplex > component APC3 (2):
- Sspon.03G0001170-1A
- Sspon.03G0001170-2B

Cell cycle organisation > mitosis and meiosis > metaphase to anaphase transition > Anaphase-Promoting Complex/Cyclosome (APC/C)-dependent ubiquitination > APC/C E3 ubiquitin protein ligase complex > arc lamp subcomplex > component APC6 (2):
Sspon.01G0036740-1B, Sspon.01G0036740-2D

Cell cycle organisation > mitosis and meiosis > metaphase to anaphase transition > Anaphase-Promoting Complex/Cyclosome (APC/C)-dependent ubiquitination > APC/C E3 ubiquitin protein ligase complex > arc lamp subcomplex > component APC7 (3):
- Sspon.07G0032720-1C
- Sspon.07G0032720-1P
- Sspon.07G0032720-2D

Cell cycle organisation > mitosis and meiosis > metaphase to anaphase transition > Anaphase-Promoting Complex/Cyclosome (APC/C)-dependent ubiquitination > APC/C E3 ubiquitin protein ligase complex > arc lamp subcomplex > component APC8 (2):
Sspon.04G0006940-2B, Sspon.04G0006930-3D

Identifier: 13.3.3.1.1.2
Parent bin: Cell cycle organisation > mitosis and meiosis > metaphase to anaphase transition > Anaphase-Promoting Complex/Cyclosome (APC/C)-dependent ubiquitination > APC/C E3 ubiquitin protein ligase complex
Child terms with annotated genes: Cell cycle organisation > mitosis and meiosis > metaphase to anaphase transition > Anaphase-Promoting Complex/Cyclosome (APC/C)-dependent ubiquitination > APC/C E3 ubiquitin protein ligase complex > arc lamp subcomplex > component APC3 (2); Cell cycle organisation > mitosis and meiosis > metaphase to anaphase transition > Anaphase-Promoting Complex/Cyclosome (APC/C)-dependent ubiquitination > APC/C E3 ubiquitin protein ligase complex > arc lamp subcomplex > component APC6 (2); Cell cycle organisation > mitosis and meiosis > metaphase to anaphase transition > Anaphase-Promoting Complex/Cyclosome (APC/C)-dependent ubiquitination > APC/C E3 ubiquitin protein ligase complex > arc lamp subcomplex > component APC7 (3); Cell cycle organisation > mitosis and meiosis > metaphase to anaphase transition > Anaphase-Promoting Complex/Cyclosome (APC/C)-dependent ubiquitination > APC/C E3 ubiquitin protein ligase complex > arc lamp subcomplex > component APC8 (2)
